# Steroid biosynthesis - Scomber japonicus (chub mackerel)
KEGG pathway sjo00100
Organism: Scomber japonicus (chub mackerel) (Eukaryotes > Animals > Fishes > other Teleostei)
Derived from the reference map by orthology, which does not show that the pathway is active here.
Class: Metabolism > Lipid metabolism

Cholesterol biosynthesis, FPP => cholesterol (module M00101, complete in this genome):
1. trans,trans-Farnesyl diphosphate => Presqualene diphosphate. 2 trans,trans-Farnesyl diphosphate <=> Diphosphate + Presqualene diphosphate (R00702, EC 2.5.1.21). Catalysed by farnesyl-diphosphate farnesyltransferase: fdft1 (128376994).
2. Presqualene diphosphate => Squalene. Presqualene diphosphate + NADPH + H+ <=> Diphosphate + Squalene + NADP+ (R02872, EC 2.5.1.21). Catalysed by farnesyl-diphosphate farnesyltransferase: fdft1.
3. Squalene => (S)-2,3-Epoxysqualene. Squalene + Oxygen + [Reduced NADPH---hemoprotein reductase] <=> (S)-2,3-Epoxysqualene + [Oxidized NADPH---hemoprotein reductase] + H2O (R02874, EC 1.14.14.17). Catalysed by squalene monooxygenase: sqlea (128366599).
4. (S)-2,3-Epoxysqualene <=> Lanosterol (R03199, EC 5.4.99.7). Catalysed by lanosterol synthase: lss (128368108).
5. Lanosterol => 4,4-Dimethyl-5alpha-cholesta-8,14,24-trien-3beta-ol. Lanosterol + 3 [Reduced NADPH---hemoprotein reductase] + 3 Oxygen <=> 4,4-Dimethyl-5alpha-cholesta-8,14,24-trien-3beta-ol + Formate + 3 [Oxidized NADPH---hemoprotein reductase] + 4 H2O (R05640, EC 1.14.14.154). Catalysed by sterol 14alpha-demethylase: cyp51a1 (128374758).
6. 4,4-Dimethyl-5alpha-cholesta-8,14,24-trien-3beta-ol => 14-Demethyllanosterol. 14-Demethyllanosterol + NADP+ <=> 4,4-Dimethyl-5alpha-cholesta-8,14,24-trien-3beta-ol + NADPH + H+ (R05639, EC 1.3.1.70). Catalysed by Delta14-sterol reductase: tm7sf2 (128371603); Delta14-sterol reductase (lamin-B receptor): lbr (128377228).
7. 14-Demethyllanosterol => 4alpha-Methylzymosterol-4-carboxylate. 14-Demethyllanosterol + 6 Ferrocytochrome b5 + 3 Oxygen + 6 H+ <=> 4alpha-Methylzymosterol-4-carboxylate + 6 Ferricytochrome b5 + 4 H2O (R07509, EC 1.14.18.9). Catalysed by methylsterol monooxygenase: msmo1 (128374818).
8. 4alpha-Methylzymosterol-4-carboxylate => 3-Keto-4-methylzymosterol. 4alpha-Methylzymosterol-4-carboxylate + NADP+ <=> 3-Keto-4-methylzymosterol + NADPH + H+ + CO2 (R07494, EC 1.1.1.170). Catalysed by sterol-4alpha-carboxylate 3-dehydrogenase (decarboxylating): nsdhl (128363011).
9. 3-Keto-4-methylzymosterol => 4alpha-Methylzymosterol. 3-Keto-4-methylzymosterol + NADPH + H+ <=> 4alpha-Methylzymosterol + NADP+ (R07495, EC 1.1.1.270). Catalysed by 17beta-estradiol 17-dehydrogenase / 3beta-hydroxysteroid 3-dehydrogenase: 128368776, hsd17b7 (128361357).
10. 4alpha-Methylzymosterol => 4alpha-Carboxy-5alpha-cholesta-8,24-dien-3beta-ol. 4alpha-Methylzymosterol + 6 Ferrocytochrome b5 + 3 Oxygen + 6 H+ <=> 4alpha-Carboxy-5alpha-cholesta-8,24-dien-3beta-ol + 6 Ferricytochrome b5 + 4 H2O (R12403, EC 1.14.18.9). Catalysed by methylsterol monooxygenase: msmo1.
11. 4alpha-Carboxy-5alpha-cholesta-8,24-dien-3beta-ol => Zymosterone. 4alpha-Carboxy-5alpha-cholesta-8,24-dien-3beta-ol + NADP+ <=> Zymosterone + NADPH + H+ + CO2 (R12404, EC 1.1.1.170). Catalysed by sterol-4alpha-carboxylate 3-dehydrogenase (decarboxylating): nsdhl.
12. Zymosterone => Zymosterol. Zymosterone + NADPH + H+ <=> Zymosterol + NADP+ (R12405, EC 1.1.1.270). Catalysed by 17beta-estradiol 17-dehydrogenase / 3beta-hydroxysteroid 3-dehydrogenase: 128368776, hsd17b7.
13. Zymosterol <=> 5alpha-Cholest-8-en-3beta-ol. Zymosterol + NADPH + H+ <=> 5alpha-Cholest-8-en-3beta-ol + NADP+ (R07498, EC 1.3.1.72). Catalysed by Delta24-sterol reductase: dhcr24 (128361814).
14. 5alpha-Cholest-8-en-3beta-ol => Lathosterol. Lathosterol <=> 5alpha-Cholest-8-en-3beta-ol (R03353, EC 5.3.3.5). Catalysed by cholestenol Delta-isomerase: ebp (128357878).
15. Lathosterol => 7-Dehydrocholesterol. Lathosterol + 2 Ferrocytochrome b5 + Oxygen + 2 H+ <=> 7-Dehydrocholesterol + 2 Ferricytochrome b5 + 2 H2O (R07215, EC 1.14.19.20). Catalysed by Delta7-sterol 5-desaturase: 128359104, 128371521.
16. 7-Dehydrocholesterol => Cholesterol. Cholesterol + NAD+ <=> 7-Dehydrocholesterol + NADH + H+ (R01451, EC 1.3.1.21). Catalysed by 7-dehydrocholesterol reductase: dhcr7 (128360594). Alternatively: Cholesterol + NADP+ <=> 7-Dehydrocholesterol + NADPH + H+ (R01456, EC 1.3.1.21). Catalysed by 7-dehydrocholesterol reductase: dhcr7.

Cholecalciferol biosynthesis (module M00103, complete in this genome):
1. 7-Dehydrocholesterol => Vitamin D3. 7-Dehydrocholesterol + hn <=> Vitamin D3 (R03311). Non-enzymatic.
2. Vitamin D3 => Calcidiol. Calcidiol + [Oxidized NADPH---hemoprotein reductase] + H2O <=> Vitamin D3 + [Reduced NADPH---hemoprotein reductase] + Oxygen (R03611, EC 1.14.14.24). Catalysed by vitamin D 25-hydroxylase: cyp2r1 (128363921).
3. Calcidiol => Calcitriol. Calcidiol + 2 Reduced adrenal ferredoxin + 2 H+ + Oxygen <=> Calcitriol + Oxidized adrenal ferredoxin + H2O (R03610, EC 1.14.15.18). Catalysed by calcidiol 1-monooxygenase (25-hydroxyvitamin D3 1alpha-hydroxylase): cyp27b1 (128356147).

Further reactions:
Obtusifoliol => 4alpha-Methyl-5alpha-ergosta-8,14,24(28)-trien-3beta-ol. Obtusifoliol + 3 [Reduced NADPH---hemoprotein reductase] + 3 Oxygen <=> 4alpha-Methyl-5alpha-ergosta-8,14,24(28)-trien-3beta-ol + Formate + 3 [Oxidized NADPH---hemoprotein reductase] + 4 H2O (R05731, EC 1.14.14.154). Catalysed by sterol 14alpha-demethylase: cyp51a1.
4alpha-Methyl-5alpha-ergosta-8,14,24(28)-trien-3beta-ol => 4alpha-Methylfecosterol. 4alpha-Methyl-5alpha-ergosta-8,14,24(28)-trien-3beta-ol + NADPH + H+ <=> 4alpha-Methylfecosterol + NADP+ (R07483, EC 1.3.1.70). Catalysed by Delta14-sterol reductase: tm7sf2.
4alpha-Methylfecosterol <=> 24-Methylenelophenol (R07484, EC 5.3.3.5). Catalysed by cholestenol Delta-isomerase: ebp.
Delta7-Avenasterol => 5-Dehydroavenasterol. Delta7-Avenasterol + 2 Ferrocytochrome b5 + Oxygen + 2 H+ <=> 5-Dehydroavenasterol + 2 Ferricytochrome b5 + 2 H2O (R07486, EC 1.14.19.20). Catalysed by Delta7-sterol 5-desaturase: 128359104, 128371521.
5-Dehydroavenasterol <=> Isofucosterol (R07487, EC 1.3.1.21). Catalysed by 7-dehydrocholesterol reductase: dhcr7.
Isofucosterol => beta-Sitosterol. Isofucosterol + NADPH + H+ <=> beta-Sitosterol + NADP+ (R07488, EC 1.3.1.-). Catalysed by Delta24-sterol reductase: dhcr24.
Episterol => 5-Dehydroepisterol. Episterol + 2 Ferrocytochrome b5 + Oxygen + 2 H+ <=> 5-Dehydroepisterol + 2 Ferricytochrome b5 + 2 H2O (R07491, EC 1.14.19.20). Catalysed by Delta7-sterol 5-desaturase: 128359104, 128371521.
5-Dehydroepisterol <=> 24-Methylenecholesterol (R07492, EC 1.3.1.21). Catalysed by 7-dehydrocholesterol reductase: dhcr7.
24-Methylenecholesterol => Campesterol. 24-Methylenecholesterol + NADPH + H+ <=> Campesterol + NADP+ (R07493, EC 1.3.1.-). Catalysed by Delta24-sterol reductase: dhcr24.
Episterol => 5,7,24(28)-Ergostatrienol. Episterol + 2 Ferrocytochrome b5 + Oxygen + 2 H+ <=> 5,7,24(28)-Ergostatrienol + 2 Ferricytochrome b5 + 2 H2O (R07505). Catalysed by Delta7-sterol 5-desaturase: 128359104, 128371521.
24-Methylenecholesterol => 24-epi-Campesterol. 24-Methylenecholesterol + NADPH + H+ <=> 24-epi-Campesterol + NADP+ (R11096, EC 1.3.1.-). Catalysed by Delta24-sterol reductase: dhcr24.
Lanosterol <=> 24,25-Dihydrolanosterol. Lanosterol + NADPH + H+ <=> 24,25-Dihydrolanosterol + NADP+ (R03689, EC 1.3.1.72). Catalysed by Delta24-sterol reductase: dhcr24.
Lanosterol => 4,4-Dimethyl-5alpha-cholesta-8,14,24-trien-3beta-ol. Lanosterol + 6 Reduced ferredoxin + 6 H+ + 3 Oxygen <=> 4,4-Dimethyl-5alpha-cholesta-8,14,24-trien-3beta-ol + Formate + 6 Oxidized ferredoxin + 4 H2O (R12323, EC 1.14.15.36). Catalysed by sterol 14alpha-demethylase: cyp51a1.
14-Demethyllanosterol <=> 4,4-Dimethyl-5alpha-cholesta-8-en-3beta-ol. 14-Demethyllanosterol + NADPH + H+ <=> 4,4-Dimethyl-5alpha-cholesta-8-en-3beta-ol + NADP+ (R07499, EC 1.3.1.72). Catalysed by Delta24-sterol reductase: dhcr24.
Zymosterol <=> 5alpha-Cholesta-7,24-dien-3beta-ol (R04804, EC 5.3.3.5). Catalysed by cholestenol Delta-isomerase: ebp.
7-Dehydrodesmosterol <=> 7-Dehydrocholesterol. 7-Dehydrodesmosterol + NADPH + H+ <=> 7-Dehydrocholesterol + NADP+ (R07507, EC 1.3.1.72). Catalysed by Delta24-sterol reductase: dhcr24.
Lathosterol <=> 5alpha-Cholesta-7,24-dien-3beta-ol. Lathosterol + NADP+ <=> 5alpha-Cholesta-7,24-dien-3beta-ol + NADPH + H+ (R05703, EC 1.3.1.72). Catalysed by Delta24-sterol reductase: dhcr24.
Cholesterol <=> Desmosterol. Cholesterol + NADP+ <=> Desmosterol + H+ + NADPH (R01457, EC 1.3.1.72). Catalysed by Delta24-sterol reductase: dhcr24.
Cholesterol <=> Cholesterol ester. Acyl-CoA + Cholesterol <=> CoA + Cholesterol ester (R01461, EC 2.3.1.26). Catalysed by sterol O-acyltransferase: soat2 (128355969), soat1 (128361589).
Cholesterol ester => Cholesterol. Cholesterol ester + H2O <=> Cholesterol + Fatty acid (R01462, EC 3.1.1.13). Catalysed by lysosomal acid lipase/cholesteryl ester hydrolase: 128381592, 128381598; bile salt-stimulated lipase: 128379986, 128379987, 128380270, 128364244.
Calcidiol => Secalciferol. Calcidiol + 2 Reduced adrenal ferredoxin + 2 H+ + Oxygen <=> Secalciferol + 2 Oxidized adrenal ferredoxin + H2O (R09516, EC 1.14.15.16). Catalysed by vitamin D3 24-hydroxylase: cyp24a1 (128355486).
Calcitriol => Calcitetrol. Calcitriol + 2 Reduced adrenal ferredoxin + 2 H+ + Oxygen <=> Calcitetrol + 2 Oxidized adrenal ferredoxin + H2O (R09515, EC 1.14.15.16). Catalysed by vitamin D3 24-hydroxylase: cyp24a1.

Compounds on the reference map, across all species:
Cholesterol; trans,trans-Farnesyl diphosphate; Squalene; (S)-2,3-Epoxysqualene; 7-Dehydrocholesterol; Lathosterol; Calcidiol; Calcitriol; Ergosterol; Lanosterol; beta-Sitosterol; Campesterol; Desmosterol; Cycloartenol; Obtusifoliol; Cycloeucalenol; Cholesterol ester; Presqualene diphosphate; 5alpha-Cholest-8-en-3beta-ol; Fecosterol; 4alpha-Methylzymosterol; 7-Dehydrodesmosterol; 14-Demethyllanosterol; 24,25-Dihydrolanosterol; Zymosterol; 5alpha-Cholesta-7,24-dien-3beta-ol; Ergosta-5,7,22,24(28)-tetraen-3beta-ol; Vitamin D2; Stigmasterol; Vitamin D3; Secalciferol; Brassicasterol; Isofucosterol; 24-Methylidenecycloartanol; 4,4-Dimethyl-5alpha-cholesta-8,14,24-trien-3beta-ol; 4alpha-Methyl-5alpha-ergosta-8,14,24(28)-trien-3beta-ol; 24-Methylenelophenol; 24-Ethylidenelophenol; 4alpha-Methylfecosterol; Episterol; 5-Dehydroepisterol; 24-Methylenecholesterol; Delta7-Avenasterol; 5-Dehydroavenasterol; 4alpha-Methylzymosterol-4-carboxylate; 3-Keto-4-methylzymosterol; 4,4-Dimethyl-5alpha-cholesta-8-en-3beta-ol; Calcitetrol; 24-epi-Campesterol; 4alpha-Carboxy-5alpha-cholesta-8,24-dien-3beta-ol; 3beta-Hydroxy-4beta,14alpha-dimethyl-9beta,19-cyclo-5alpha-ergost-24(24(1))-en-4alpha-carboxylate; 3beta-Hydroxyergosta-7,24(24(1))-dien-4alpha-carboxylate; 4alpha-Carboxy-stigmasta-7,24(24(1))-dien-3beta-ol; Cycloeucalenone; Episterone; Avenastenone; Zymosterone

Modules complete in this genome:
Cholecalciferol biosynthesis (M00103)
Cholesterol biosynthesis, FPP => cholesterol (M00101)

Related pathways:
Primary bile acid biosynthesis; Steroid hormone biosynthesis; Terpenoid backbone biosynthesis
